Pathway: Naphthalene degradation - Streptomyces bungoensis E-12
KEGG pathway sbun00626
Organism: Streptomyces bungoensis E-12
The steps and any description are KEGG's general ones. This genome's genes are matched to them by orthology.
Only part of this genome's gene assignments is listed here.
Class: Metabolism > Xenobiotics biodegradation and metabolism

Reactions:
* 1-Hydroxymethylnaphthalene => 1-Naphthaldehyde. 1-Hydroxymethylnaphthalene + NAD+ <=> 1-Naphthaldehyde + NADH + H+ (R06917, EC 1.1.1.1). Catalysed by acetaldehyde dehydrogenase / alcohol dehydrogenase: adhE (ACETH9_09310).
* (2-Naphthyl)methanol => 2-Naphthaldehyde. (2-Naphthyl)methanol + NAD+ <=> 2-Naphthaldehyde + NADH + H+ (R06927, EC 1.1.1.1). Catalysed by acetaldehyde dehydrogenase / alcohol dehydrogenase: adhE.
